Pathway: Other types of O-glycan biosynthesis - Neomonachus schauinslandi (Hawaiian monk seal)
KEGG pathway nsu00514
Organism: Neomonachus schauinslandi (Hawaiian monk seal) (Eukaryotes > Animals > Mammals > Carnivora)
Projected from a reference pathway through KEGG orthologs, so not all of it need apply to this organism.
Class: Metabolism > Glycan biosynthesis and metabolism

O-linked glycosylation is the attachment of monosaccharides to the hydroxyl groups of amino acids, mostly serine and threonine, and is found in eukaryotes, archaea and bacteria. O-glycans exhibit diverse types of modifications where the innermost monosaccharide is N-acetylgalactosamine (map00512), mannose in mammals (map00515), and others (this map) including N-acetylglucosamine, fucose, glucose, galactose, mannose in yeast and arabinose in plants.

Reactions
UDP-alpha-D-galactose + Procollagen 5-hydroxy-L-lysine <=> UDP + 5-(D-Galactosyloxy)-L-lysine-procollagen (R03380, EC 2.4.1.50). Catalysed by collagen beta-1,O-galactosyltransferase: COLGALT2 (110573961), COLGALT1 (110574435); lysyl hydroxylase/galactosyltransferase/glucosyltransferase: PLOD3 (110589725).
UDP-glucose + 5-(D-Galactosyloxy)-L-lysine-procollagen <=> UDP + 1,2-D-Glucosyl-5-D-(galactosyloxy)-L-lysine-procollagen (R04491, EC 2.4.1.66). Catalysed by lysyl hydroxylase/galactosyltransferase/glucosyltransferase: PLOD3.
UDP-N-acetyl-D-galactosamine + [Protein]-L-serine <=> UDP + Tn antigen (R05907, EC 2.4.1.41). Catalysed by polypeptide N-acetylgalactosaminyltransferase: GALNT15 (110570753), GALNT16 (110571414), GALNT18 (110576236), GALNT1 (110576870), 110577876, GALNT8 (110580752), GALNT12 (110581330), GALNT11 (110582740), GALNTL5 (110582777), GALNT2 (110585970), GALNT10 (110587060), GALNT9 (110587140), GALNT14 (110587335), GALNT7 (110588450), GALNTL6 (110588492), GALNT17 (110589898), GALNT13 (110591922), GALNT3 (110592186), GALNT5 (110592323), GALNT6 (110593594).
UDP-D-galactose + Tn antigen <=> UDP + Thomsen-Friedenreich antigen (R05908, EC 2.4.1.122). Catalysed by glycoprotein-N-acetylgalactosamine 3-beta-galactosyltransferase: C1GALT1 (110580042); C1GALT1-specific chaperone 1: C1GALT1C1 (110576835), C1GALT1C1L (110590402).
Dolichyl phosphate D-mannose + [Protein]-L-serine <=> Dolichyl phosphate + G13027 (R07620, EC 2.4.1.109). Catalysed by dolichyl-phosphate-mannose-protein mannosyltransferase: POMT2 (110571472), POMT1 (110581865).
UDP-D-xylose + G13051 <=> UDP + G03532 (R09290, EC 2.4.2.42). Catalysed by UDP-D-xylose:beta-D-glucoside alpha-1,3-D-xylosyltransferase: GXYLT1 (110593616), GXYLT2 (123324052).
GDP-L-fucose + [Protein]-L-serine <=> GDP + G13052 (R09295, EC 2.4.1.221). Catalysed by peptide-O-fucosyltransferase: POFUT2 (110571037), POFUT1 (110579400).
UDP-N-acetyl-D-glucosamine + G13052 <=> UDP + G13053 (R09296, EC 2.4.1.222). Catalysed by fringe: LFNG (110571887), RFNG (110572417), MFNG (110578117).
CMP-N-acetylneuraminate + G13054 <=> CMP + G05914 (R09297, EC 2.4.3.6). Catalysed by N-acetyllactosaminide alpha-2,3-sialyltransferase (sialyltransferase 6): ST3GAL3 (110574977).
CMP-N-acetylneuraminate + G13054 <=> CMP + G10982 (R09298, EC 2.4.3.1). Catalysed by beta-galactoside alpha-2,6-sialyltransferase (sialyltransferase 1): ST6GAL1 (110582397), 110592705; beta-galactoside alpha-2,6-sialyltransferase (sialyltransferase 2): ST6GAL2 (110572027).
UDP-D-galactose + G13053 <=> UDP + G13054 (R09299, EC 2.4.1.-). Catalysed by beta-1,4-galactosyltransferase 1: B4GALT1 (110581489); beta-1,4-galactosyltransferase 2: B4GALT2 (110574981); beta-1,4-galactosyltransferase 3: B4GALT3 (110573392).
UDP-N-acetyl-D-glucosamine + [Protein]-L-serine <=> UDP + G12573 (R09304, EC 2.4.1.255). Catalysed by protein O-GlcNAc transferase: OGT (110572372); EGF domain-specific O-GlcNAc transferase: EOGT (110584789).
UDP-D-glucose + [Protein]-L-serine <=> UDP + G13051 (R09315, EC 2.4.1.376). Catalysed by EGF-domain serine glucosyl/xylosyltransferase: POGLUT1 (110582449).
UDP-D-glucose + G13052 <=> UDP + G10981 (R09316, EC 2.4.1.-). Catalysed by UDP-glucose:O-linked fucose beta-1,3-glucosyltransferase: B3GLCT (110570214).
UDP-D-xylose + G03532 <=> UDP + G10913 (R12637, EC 2.4.2.62). Catalysed by xylosyl alpha-1,3-xylosyltransferase: XXYLT1 (110582493).

Other genes on the map
POFUT3 (110584212): peptide-O-fucosyltransferase [K09669; EC 2.4.1.221]
POFUT4 (110589337): peptide-O-fucosyltransferase [K11257; EC 2.4.1.221]
